Beta-alanine biosynthesis in Citrus unshiu

Class: Amino-acid biosynthesis. Proteins placed by automatic annotation (unreviewed entries).

Other members. Genes: CUMW_247870 (A0A2H5QNZ0)
